A KEGG organism pathway
Organism: Eulemur rufifrons (Bennett's brown lemur) (Eukaryotes > Animals > Mammals > Primates)
The steps and any description are KEGG's general ones. This genome's genes are matched to them by orthology.
Only part of this genome's gene assignments is listed here.

[Interactions and regulation (reference wiring, genes placed by orthology)]
- Protein binds UBA52 group (UBA52, RPS27A, UBB, UBC, 138388600 [RP-L40e]).
- PRNP inhibits the complex of PSMA6 group (PSMA6, PSMA2, PSMA4, PSMA8, PSMA7, PSMA5, PSMA1, PSMA3, PSMB6, PSMB7, PSMB3, PSMB2, PSMB5, PSMB1, PSMB4) + PSMC2 group (PSMC2, PSMC1, PSMC6, PSMC3, PSMD2, PSMD1, PSMD3, PSMD12, PSMD11, PSMD6, PSMD7, PSMD13, PSMD4, PSMD14, PSMD8, ADRM1, SEM1).
- SOD1 inhibits the complex of PSMA6 group + PSMC2 group.
- SNCA inhibits the complex of PSMA6 group + PSMC2 group.
- Amyloid beta protein 40/Amyloid beta protein 42 inhibits the complex of PSMA6 group + PSMC2 group.
- HTT inhibits the complex of PSMA6 group + PSMC2 group.
- TARDBP indirectly activates PSMA6 group.
- Amyloid beta protein 40/Amyloid beta protein 42 activates CHRM1/CHRM3/CHRM5 and GRIN1/GRIN2A/GRIN2D.
- Amyloid beta protein 40/Amyloid beta protein 42 indirectly activates GRM5.
- CHRM1/CHRM3/CHRM5 activates GNAQ.
- GNAQ activates PLCB2 group (PLCB2, PLCB3, PLCB1, PLCB4, PLCG1).
- PLCB2 group activates Diacylglycerol and D-myo-Inositol 1,4,5-trisphosphate.
- Diacylglycerol activates PRKCA/PRKCB/PRKCG.
- D-myo-Inositol 1,4,5-trisphosphate activates ITPR1/ITPR2.
- GRM5 activates GNAQ.
- Acetylcholine activates CHRM1/CHRM3/CHRM5.
- UBE2L3/UBE2L6 binds UBA52 group.
- PRNP indirectly activates GRIN1/GRIN2A/GRIN2D.
- PSEN1/PSEN2 activates ITPR1/ITPR2 and RYR1/RYR2/RYR3.
- VAPB inhibits ATF6.
- ATF6 induces expression of DDIT3, HSPA5 and XBP1.
- UBA1/UBA7 binds UBA52 group.
- L-Glutamate activates GRM5, GRIN1/GRIN2A/GRIN2D and GRIA1 group (GRIA1, GRIA2, GRIA3, GRIA4).
- PDYN activates GRIN1/GRIN2A/GRIN2D.
- HTT has lost its interaction with DLG4.
- DLG4 activates GRIN1/GRIN2A/GRIN2D.
- PRKN activates PLCB2 group.
- HTT activates ITPR1/ITPR2.
- ATXN2L/ATXN2/ATXN3 activates ITPR1/ITPR2.
- SOD1 inhibits HSPA5.
- HSPA5 inhibits ATF6, ERN1 and EIF2AK3.
- ERN1 activates XBP1 and TRAF2.
- TRAF2 activates MAP3K5 and 138383871 [CASP12].
- MAP3K5 activates MAP2K7.
- MAP2K7 activates MAPK8/MAPK9/MAPK10 by phosphorylation.
- XBP1 induces expression of DDIT3.
- EIF2AK3 activates EIF2S1.
- EIF2S1 activates ATF4/138376966 [ATF4].
- ATF4/138376966 [ATF4] induces expression of DDIT3.
- SNCA inhibits HSPA5.
- Amyloid beta protein 40/Amyloid beta protein 42 activates CACNA1B group (CACNA1B, CACNA1C, CACNA1D, CACNA1F, CACNA1S), 138381522 [CHRNA7] and FAS.
- FAS activates FADD.
- FADD activates CASP8.
- CASP8 activates BID.
- BID activates BAX and BAK1.
- PRNP inhibits CACNA1B group.
- HTT inhibits STX1A.
- STX1A inhibits CACNA1B group.
- PRNP inhibits HSPA5.
- HTT activates MAP3K10.
- MAP3K10 activates MAP2K7 by phosphorylation.
- Rotenone inhibits NDUFV1 group (NDUFV1, NDUFV2, NDUFV3, NDUFA2, NDUFA3, NDUFA5, NDUFA6, NDUFA8, NDUFA9, NDUFA10, NDUFAB1, NDUFA12, NDUFA13, NDUFB1, NDUFB2, NDUFB3, NDUFB5, NDUFB7, NDUFB8, NDUFB9, NDUFB10, NDUFB11, NDUFS1, NDUFS2, NDUFS3, NDUFS4, NDUFS5, NDUFS6, NDUFS8, NDUFC1, NDUFC2, 138391321 [NDUFAB1], 138400334 [NDUFB7], 138375271 [NDUFS5]).
- FASLG activates FAS.
- 1-Methyl-4-phenylpyridinium inhibits NDUFV1 group.
- PINK1 inhibits NDUFV1 group.
- SNCA inhibits NDUFV1 group.
- TARDBP inhibits NDUFV1 group.
- PPP3CB group (PPP3CB, PPP3CC, PPP3CA, PPP3R2, PPP3R1) activates BAD by dephosphorylation.
- HTT has lost its interaction with CASP8.
- CASP8 activates CASP3.
- 138383871 [CASP12] activates CASP3.
- Maneb inhibits UQCRFS1 group (UQCRFS1, CYC1, UQCRC1, UQCRC2, UQCRH, UQCRQ, UQCR10).
- SOD1 inhibits VDAC1 and TOMM40/TOMM40L.
- SOD1 indirectly activates Superoxide/Hydrogen peroxide.
- Amyloid beta protein 40/Amyloid beta protein 42 inhibits COX4I1 group (COX4I1, COX4I2, COX5A, COX5B, COX6A2, COX6A1, COX6B1, COX6B2, COX6C, COX7A1, COX7A2, COX7A2L, COX7B, COX7C, COX8C, 138396955 [COX5B]).
- HTT inhibits SDHA group (SDHA, SDHB, SDHC, SDHD, 138398071 [SDHC]) and UQCRFS1 group.
- BCL2 inhibits VDAC1.
- APAF1 activates CASP9.
- CASP9 activates CASP3.
- PINK1 has lost its interaction with PRKN.
- PRKN has lost its interaction with MFN1/MFN2.
- Amyloid beta protein 40/Amyloid beta protein 42 activates PPID.
- Amyloid beta protein 40/Amyloid beta protein 42 inhibits HSD17B10.
- HSD17B10 activates VDAC1 group (VDAC1, SLC25A6, SLC25A5, SLC25A4, SLC25A31, PPIF, VDAC2, VDAC3).
- PPID activates VDAC1 group.
- PARK7 has lost its interaction with BCL2L1/138378486 [BCL2L1].
- BCL2L1/138378486 [BCL2L1] has lost its interaction with BAX.
- PRKN has lost its interaction with BAX.
- TNF activates TNFRSF1A/TNFRSF1B.
- TNFRSF1A/TNFRSF1B activates DAXX.
- DAXX activates MAP3K5.
- MAP3K5 activates MAP2K3 and MAP2K6 by phosphorylation.
- MAP2K3 activates MAPK13 group (MAPK13, MAPK14, MAPK11, MAPK12) by phosphorylation.
- MAP2K6 activates MAPK13 group by phosphorylation.
- OPTN has lost its interaction with MAP1LC3B group (MAP1LC3B, MAP1LC3C, MAP1LC3A, 138396722 [MAP1LC]).
- NEFL inhibits KIF5C group (KIF5C, KIF5B, KIF5A, KLC3, KLC2, KLC4, KLC1).
- The complex of TBK1 + TANK activates SMCR8 by phosphorylation.
- The complex of TBK1 + TANK has lost its interaction with SQSTM1.
- SQSTM1 has lost its interaction with MAP1LC3B group.
- RAB1A has lost its interaction with C9orf72.
- C9orf72 has lost its interaction with the complex of ULK1/ULK2 + ATG13 + ATG101.
- The complex of ULK1/ULK2 + ATG13 + ATG101 activates the complex of BECN1 + PIK3R4 by phosphorylation.
- HTT inhibits BECN1.
- ATXN3 has lost its interaction with BECN1.
- ALS2 has lost its interaction with RAB5A.
- ALS2 binds RAC1.
- PSEN1 activates GSK3B.
- GSK3B inhibits KIF5C group by phosphorylation.
- NEFM inhibits KIF5C group.
- NEFH inhibits KIF5C group.
- MTOR inhibits ULK1/ULK2.
- The complex of BECN1 + PIK3R4 + NRBF2 + PIK3C3 + ATG14 activates 1-Phosphatidyl-1D-myo-inositol 3-phosphate.
- 1-Phosphatidyl-1D-myo-inositol 3-phosphate activates WIPI1/WIPI2 and ZFYVE1.
- ATG2A/ATG2B binds WIPI1/WIPI2.
- Calcium cation activates PPP3CB group and CAPN1/138393376 [CAPN2].
- CAPN1/138393376 [CAPN2] activates CDK5R1.
- PPP3CB group activates GSK3B.
- GSK3B activates MAPT by phosphorylation.
- MAPT inhibits 138401504 [TUBA] and 138399114 [TUBB].
- CDK5R1 activates MAPT by phosphorylation.
- CAMK2D group (CAMK2D, CAMK2G, CAMK2B, CAMK2A) activates MAPT by phosphorylation.
- PRNP activates GSK3B and CSNK2B.
- CSNK2B inhibits KIF5C group by phosphorylation.
- HTT activates MAPK8/MAPK9/MAPK10.
- MAPK8/MAPK9/MAPK10 inhibits KIF5C group by phosphorylation.
- FZD1 group (FZD1, FZD7, FZD2, FZD3, FZD4, FZD8, FZD5, FZD6, FZD9, FZD10) activates DVL1/DVL3/DVL2.
- DVL1/DVL3/DVL2 inhibits GSK3B.
- GSK3B inhibits CTNNB1 by phosphorylation.
- CDK5 activates MAPT by phosphorylation.
- SOD1 inhibits DNAH11 group (DNAH11, DNAH7, DNAH1, DNAH12, DNAH17, DNAH9, DNAH2, DNAH14, DNAH3, DNAH8, DNAH5, DNAH6, DNAH10, DNAI1, DNAL1, DNAL4).
- Amyloid beta protein 40/Amyloid beta protein 42 activates AGER.
- Amyloid beta protein 40/Amyloid beta protein 42 indirectly activates DKK2/DKK1/DKK4.
- DKK2/DKK1/DKK4 inhibits WNT1 group (WNT1, WNT2, WNT2B, WNT4, WNT5A, WNT5B, WNT6, WNT7A, WNT7B, WNT10A, WNT10B, WNT11, WNT16).
- WNT1 group activates the complex of LRP5/LRP6 + FZD1 group.
- AGER activates HRAS/KRAS/NRAS and NOX1/CYBB/NOX4.
- NOX1/CYBB/NOX4 activates Superoxide.
- Superoxide activates RELA/NFKB1.
- RELA/NFKB1 induces expression of NOS2, PTGS2, TNF, IL6, IL1B and CSF1.
- HRAS/KRAS/NRAS activates ARAF/BRAF/RAF1.
- ARAF/BRAF/RAF1 activates MAP2K1/MAP2K2 by phosphorylation.
- MAP2K1/MAP2K2 activates MAPK3/MAPK1 by phosphorylation.
- [Protein]-N(epsilon)-(carboxymethyl)lysine/[Protein]-N(epsilon)-(carboxyethyl)lysine/[Protein]-pyrraline activates AGER.

[Genes]
- WNT2 (138377275): wingless-type MMTV integration site family, member 2 [K00182]
- WNT2B (138390127): wingless-type MMTV integration site family, member 2 [K00182]
- SDHA (138398396): succinate dehydrogenase (ubiquinone) flavoprotein subunit [K00234; EC 1.3.5.1]
- SDHB (138390477): succinate dehydrogenase (ubiquinone) iron-sulfur subunit [K00235; EC 1.3.5.1]
- SDHC (138389820): succinate dehydrogenase (ubiquinone) cytochrome b560 subunit [K00236]
- 138398071: succinate dehydrogenase (ubiquinone) cytochrome b560 subunit [K00236]
- SDHD (138383826): succinate dehydrogenase (ubiquinone) membrane anchor subunit [K00237]
- WNT4 (138389217): wingless-type MMTV integration site family, member 4 [K00408]
- UQCRFS1 (138374369): ubiquinol-cytochrome c reductase iron-sulfur subunit [K00411; EC 7.1.1.8]
- CYC1 (138381562): ubiquinol-cytochrome c reductase cytochrome c1 subunit [K00413]
- UQCRC1 (138386877): ubiquinol-cytochrome c reductase core subunit 1 [K00414]
- UQCRC2 (138394647): ubiquinol-cytochrome c reductase core subunit 2 [K00415]
- UQCRH (138389491): ubiquinol-cytochrome c reductase subunit 6 [K00416]
- UQCRQ (138393030): ubiquinol-cytochrome c reductase subunit 8 [K00418]
- UQCR10 (138401547): ubiquinol-cytochrome c reductase subunit 9 [K00419]
- GPX2 (138380683): glutathione peroxidase [K00432; EC 1.11.1.9]
- GPX1 (138386891): glutathione peroxidase [K00432; EC 1.11.1.9]
- GPX7 (138389526): glutathione peroxidase [K00432; EC 1.11.1.9]
- GPX3 (138393202): glutathione peroxidase [K00432; EC 1.11.1.9]
- GPX8 (138398217): glutathione peroxidase [K00432; EC 1.11.1.9]
- GPX5 (138399107): glutathione peroxidase [K00432; EC 1.11.1.9]
- GPX6 (138399108): glutathione peroxidase [K00432; EC 1.11.1.9]
- WNT5A (138386943): wingless-type MMTV integration site family, member 5 [K00444]
- WNT5B (138396994): wingless-type MMTV integration site family, member 5 [K00444]
- WNT6 (138382493): wingless-type MMTV integration site family, member 6 [K00445]
- WNT7A (138393252): wingless-type MMTV integration site family, member 7 [K00572]
- WNT7B (138396658): wingless-type MMTV integration site family, member 7 [K00572]
- PIK3C3 (138383316): phosphatidylinositol 3-kinase [K00914; EC 2.7.1.137]
- PLCG1 (138401153): phosphatidylinositol phospholipase C, gamma-1 [K01116; EC 3.1.4.11]
- WNT10A (138382483): wingless-type MMTV integration site family, member 10 [K01357]
- WNT10B (138397120): wingless-type MMTV integration site family, member 10 [K01357]
- CAPN1 (138385345): calpain-1 [K01367; EC 3.4.22.52]
- WNT11 (138383987): wingless-type MMTV integration site family, member 11 [K01384]
- WNT16 (138377369): wingless-type MMTV integration site family, member 16 [K01558]
- APAF1 (138397488): apoptotic protease-activating factor [K02084]
- APC2 (138373822): adenomatosis polyposis coli protein [K02085]
- APC (138398198): adenomatosis polyposis coli protein [K02085]
- CDK5 (138377155): cyclin-dependent kinase 5 [K02090; EC 2.7.11.22]
- CTNNB1 (138388100): catenin beta 1 [K02105]
- ATP5PB (138390136): F-type H+-transporting ATPase subunit b [K02127]
- ATP5MC3 (138384983): F-type H+-transporting ATPase subunit c [K02128]
- ATP5MC1 (138391487): F-type H+-transporting ATPase subunit c [K02128]
- ATP5MC2 (138396393): F-type H+-transporting ATPase subunit c [K02128]
- ATP5F1A (138383461): F-type H+-transporting ATPase subunit alpha [K02132]
- ATP5F1B (138396668): F-type H+-transporting ATPase subunit beta [K02133; EC 7.1.2.2]
- ATP5F1D (138373895): F-type H+-transporting ATPase subunit delta [K02134]
- 138385787: F-type H+-transporting ATPase subunit delta [K02134]
- 138378269: LOW QUALITY PROTEIN: ATP synthase subunit gamma, mitochondrial-like [K02136]
- ATP5PO (138386106): F-type H+-transporting ATPase subunit O [K02137]
- ATP5PD (138391744): F-type H+-transporting ATPase subunit d [K02138]
- AXIN1 (138394785): axin 1 [K02157]
- BAD (138385370): Bcl-2-antagonist of cell death [K02158]
- BAX (138374713): apoptosis regulator BAX [K02159]
- BCL2 (138383246): apoptosis regulator Bcl-2 [K02161]
- DKK2 (138375520): dickkopf 1/2/4 [K02165]
- DKK1 (138376381): dickkopf 1/2/4 [K02165]
- DKK4 (138393828): dickkopf 1/2/4 [K02165]
- CASP3 (138399057): caspase 3 [K02187; EC 3.4.22.56]
- FZD2 (138391641): frizzled 2 [K02235]
- COX4I1 (138374015): cytochrome c oxidase subunit 4 [K02263]
- COX4I2 (138401193): cytochrome c oxidase subunit 4 [K02263]
- COX5A (138374462): cytochrome c oxidase subunit 5a [K02264]
- 138396955: cytochrome c oxidase subunit 5B, mitochondrial [K02265]
- COX5B (138399885): cytochrome c oxidase subunit 5B, mitochondrial [K02265]
- COX6A2 (138394550): cytochrome c oxidase subunit 6a [K02266]
- COX6A1 (138401713): cytochrome c oxidase subunit 6a [K02266]
- COX6B1 (138374692): cytochrome c oxidase subunit 6b [K02267]
- COX6B2 (138375005): cytochrome c oxidase subunit 6b [K02267]
- COX6C (138381722): cytochrome c oxidase subunit 6c [K02268]
- COX7A1 (138374867): cytochrome c oxidase subunit 7a [K02270]
- COX7A2 (138395461): cytochrome c oxidase subunit 7a [K02270]
- COX7A2L (138399700): cytochrome c oxidase subunit 7a [K02270]
- COX7B (138378274): cytochrome c oxidase subunit 7b [K02271]
- COX7C (138398188): cytochrome c oxidase subunit 7c [K02272]
- COX8C (138380815): cytochrome c oxidase subunit 8 [K02273]
- DAXX (138395017): death-associated protein 6 [K02308]
- FZD3 (138393701): frizzled 3 [K02329]
- DVL1 (138379591): segment polarity protein dishevelled [K02353]
- DVL3 (138387989): segment polarity protein dishevelled [K02353]
- DVL2 (138391883): segment polarity protein dishevelled [K02353]
- FZD4 (138385152): frizzled 4 [K02354]
- FADD (138385384): FAS-associated death domain protein [K02373]
- FZD8 (138375308): frizzled 5/8 [K02375]
- FZD5 (138392362): frizzled 5/8 [K02375]
- FZD6 (138381705): frizzled 6 [K02376]
- FZD1 (138376850): frizzled 1/7 [K02432]
- FZD7 (138383664): frizzled 1/7 [K02432]
- NFKB1 (138394013): nuclear factor NF-kappa-B p105 subunit [K02580]
- PRKCA (138392202): classical protein kinase C alpha type [K02677; EC 2.7.11.13]
- PSMA1 (138384252): 20S proteasome subunit alpha 6 [K02725; EC 3.4.25.1]
- PSMA2 (138377067): 20S proteasome subunit alpha 2 [K02726; EC 3.4.25.1]
- PSMA3 (138394940): 20S proteasome subunit alpha 7 [K02727; EC 3.4.25.1]
- PSMA4 (138374205): 20S proteasome subunit alpha 3 [K02728; EC 3.4.25.1]
- PSMA5 (138390170): 20S proteasome subunit alpha 5 [K02729; EC 3.4.25.1]
- PSMA6 (138394553): 20S proteasome subunit alpha 1 [K02730; EC 3.4.25.1]
- PSMA8 (138383352): 20S proteasome subunit alpha 4 [K02731; EC 3.4.25.1]
- PSMA7 (138400831): 20S proteasome subunit alpha 4 [K02731; EC 3.4.25.1]
- PSMB1 (138396069): 20S proteasome subunit beta 6 [K02732; EC 3.4.25.1]
- PSMB2 (138389356): 20S proteasome subunit beta 4 [K02734; EC 3.4.25.1]
- PSMB3 (138391519): 20S proteasome subunit beta 3 [K02735; EC 3.4.25.1]
- PSMB4 (138390011): 20S proteasome subunit beta 7 [K02736; EC 3.4.25.1]
- PSMB5 (138378138): 20S proteasome subunit beta 5 [K02737; EC 3.4.25.1]
- PSMB6 (138392549): 20S proteasome subunit beta 1 [K02738; EC 3.4.25.1]
- PSMB7 (138388490): 20S proteasome subunit beta 2 [K02739; EC 3.4.25.1]
- HRAS (138384729): GTPase HRas [K02833]
- FZD9 (138394421): frizzled 9/10 [K02842]
- FZD10 (138401746): frizzled 9/10 [K02842]
- 138388600: ubiquitin-large subunit ribosomal protein L40e [K02927]
- UBA52 (138399597): ubiquitin-large subunit ribosomal protein L40e [K02927]
- RPS27A (138399688): ubiquitin-small subunit ribosomal protein S27Ae [K02977]
- PSMD2 (138387988): 26S proteasome regulatory subunit N1 [K03028]
- PSMD4 (138390832): 26S proteasome regulatory subunit N10 [K03029]
- PSMD14 (138385984): 26S proteasome regulatory subunit N11 [K03030]
- PSMD8 (138374302): 26S proteasome regulatory subunit N12 [K03031]
- PSMD1 (138385136): 26S proteasome regulatory subunit N2 [K03032]
- PSMD3 (138392105): 26S proteasome regulatory subunit N3 [K03033]
- PSMD12 (138391714): 26S proteasome regulatory subunit N5 [K03035]
- PSMD11 (138391353): 26S proteasome regulatory subunit N6 [K03036]
- PSMD6 (138386972): 26S proteasome regulatory subunit N7 [K03037]
- PSMD7 (138402109): 26S proteasome regulatory subunit N8 [K03038]
- PSMD13 (138385465): 26S proteasome regulatory subunit N9 [K03039]
- PSMC2 (138377363): 26S proteasome regulatory subunit T1 [K03061]
- PSMC1 (138380792): 26S proteasome regulatory subunit T2 [K03062]
- PSMC6 (138380132): 26S proteasome regulatory subunit T4 [K03064]
- PSMC3 (138384380): 26S proteasome regulatory subunit T5 [K03065]
- LRP5 (138385394): low density lipoprotein receptor-related protein 5/6 [K03068]
- LRP6 (138397178): low density lipoprotein receptor-related protein 5/6 [K03068]
- GSK3B (138387912): glycogen synthase kinase 3 beta [K03083; EC 2.7.11.26]
- FRAT2 (138376213): frequently rearranged in advanced T-cell lymphomas 2 [K03096]
- CSNK2B (138395041): casein kinase II subunit beta [K03115]
- TNF (138395379): tumor necrosis factor superfamily, member 2 [K03156]
- TNFRSF1A (138397212): tumor necrosis factor receptor superfamily member 1A [K03158]
- TRAF2 (138388576): TNF receptor-associated factor 2 [K03173; EC 2.3.2.27]
- UBA1 (138379136): ubiquitin-activating enzyme E1 [K03178; EC 6.2.1.45]
- WNT1 (138397380): wingless-type MMTV integration site family, member 1 [K03209]
- EIF2S1 (138380691): translation initiation factor 2 subunit 1 [K03237]
- CAT (138385245): catalase [K03781; EC 1.11.1.6]
- 138393376: calpain-2 [K03853; EC 3.4.22.53]
- NDUFS1 (138383269): NADH dehydrogenase (ubiquinone) Fe-S protein 1 [K03934; EC 7.1.1.2]
- NDUFS2 (138390748): NADH dehydrogenase (ubiquinone) Fe-S protein 2 [K03935; EC 7.1.1.2]
- NDUFS3 (138385276): NADH dehydrogenase (ubiquinone) Fe-S protein 3 [K03936; EC 7.1.1.2]
- NDUFS4 (138398183): NADH dehydrogenase (ubiquinone) Fe-S protein 4 [K03937]
- 138375271: NADH dehydrogenase (ubiquinone) Fe-S protein 5 [K03938]
- NDUFS5 (138389399): NADH dehydrogenase (ubiquinone) Fe-S protein 5 [K03938]
- NDUFS6 (138397933): NADH dehydrogenase (ubiquinone) Fe-S protein 6 [K03939]
- NDUFS8 (138385399): NADH dehydrogenase (ubiquinone) Fe-S protein 8 [K03941; EC 7.1.1.2]
- NDUFV1 (138384675): NADH dehydrogenase (ubiquinone) flavoprotein 1 [K03942; EC 7.1.1.2]
- NDUFV2 (138383392): NADH dehydrogenase (ubiquinone) flavoprotein 2 [K03943; EC 7.1.1.2]
- NDUFV3 (138386062): NADH dehydrogenase (ubiquinone) flavoprotein 3 [K03944]
- NDUFA2 (138392915): NADH dehydrogenase (ubiquinone) 1 alpha subcomplex subunit 2 [K03946]
- NDUFA3 (138374853): NADH dehydrogenase (ubiquinone) 1 alpha subcomplex subunit 3 [K03947]
- NDUFA5 (138377231): NADH dehydrogenase (ubiquinone) 1 alpha subcomplex subunit 5 [K03949]
- NDUFA6 (138396914): NADH dehydrogenase (ubiquinone) 1 alpha subcomplex subunit 6 [K03950]
- NDUFA8 (138387534): NADH dehydrogenase (ubiquinone) 1 alpha subcomplex subunit 8 [K03952]
- NDUFA9 (138396528): NADH dehydrogenase (ubiquinone) 1 alpha subcomplex subunit 9 [K03953]
- NDUFA10 (138381317): NADH dehydrogenase (ubiquinone) 1 alpha subcomplex subunit 10 [K03954]
- 138391321: NADH dehydrogenase (ubiquinone) 1 alpha/beta subcomplex 1, acyl-carrier protein [K03955]
- NDUFAB1 (138394237): NADH dehydrogenase (ubiquinone) 1 alpha/beta subcomplex 1, acyl-carrier protein [K03955]
- NDUFB1 (138380802): NADH dehydrogenase (ubiquinone) 1 beta subcomplex subunit 1 [K03957]
- NDUFB2 (138376849): NADH dehydrogenase (ubiquinone) 1 beta subcomplex subunit 2 [K03958]
- NDUFB3 (138383732): NADH dehydrogenase (ubiquinone) 1 beta subcomplex subunit 3 [K03959]
- NDUFB5 (138386469): NADH dehydrogenase (ubiquinone) 1 beta subcomplex subunit 5 [K03961]
- NDUFB7 (138389112): NADH dehydrogenase (ubiquinone) 1 beta subcomplex subunit 7 [K03963]
- 138400334: NADH dehydrogenase (ubiquinone) 1 beta subcomplex subunit 7 [K03963]
- NDUFB8 (138376084): NADH dehydrogenase (ubiquinone) 1 beta subcomplex subunit 8 [K03964]
- NDUFB9 (138381640): NADH dehydrogenase (ubiquinone) 1 beta subcomplex subunit 9 [K03965]
- NDUFB10 (138394384): NADH dehydrogenase (ubiquinone) 1 beta subcomplex subunit 10 [K03966]
- NDUFC1 (138399160): NADH dehydrogenase (ubiquinone) 1 subunit C1 [K03967]
- NDUFC2 (138383972): NADH dehydrogenase (ubiquinone) 1 subunit C2 [K03968]
- CHRM1 (138384598): muscarinic acetylcholine receptor M1 [K04129]
- CHRM3 (138393492): muscarinic acetylcholine receptor M3 [K04131]
- CHRM5 (138377284): muscarinic acetylcholine receptor M5 [K04133]
- GPR37 (138377499): prosaposin receptor [K04243]
- PPP3CB (138376633): serine/threonine-protein phosphatase 2B catalytic subunit [K04348; EC 3.1.3.16]
- PPP3CC (138393730): serine/threonine-protein phosphatase 2B catalytic subunit [K04348; EC 3.1.3.16]
- PPP3CA (138393934): serine/threonine-protein phosphatase 2B catalytic subunit [K04348; EC 3.1.3.16]
- BDNF (138384309): brain-derived neurotrophic factor [K04355]
- BRAF (138377615): B-Raf proto-oncogene serine/threonine-protein kinase [K04365; EC 2.7.11.1]
- RAF1 (138392974): RAF proto-oncogene serine/threonine-protein kinase [K04366; EC 2.7.11.1]
- MAP2K1 (138392142): mitogen-activated protein kinase kinase 1 [K04368; EC 2.7.12.2]
- MAP2K2 (138390757): mitogen-activated protein kinase kinase 2 [K04369; EC 2.7.12.2]
- MAPK3 (138394041): mitogen-activated protein kinase 1/3 [K04371; EC 2.7.11.24]
- MAPK1 (138401920): mitogen-activated protein kinase 1/3 [K04371; EC 2.7.11.24]
- 138376966: cyclic AMP-dependent transcription factor ATF-4 [K04374]
- ATF4 (138396412): cyclic AMP-dependent transcription factor ATF-4 [K04374]
- MAPT (138392184): microtubule-associated protein tau [K04380]
- AXIN2 (138391719): axin 2 [K04385]
- FASLG (138389766): tumor necrosis factor ligand superfamily member 6 [K04389]
- FAS (138376235): tumor necrosis factor receptor superfamily member 6 [K04390]
- RAC1 (138394525): Ras-related C3 botulinum toxin substrate 1 [K04392]
- CASP7 (138375974): caspase 7 [K04397; EC 3.4.22.60]
- CASP8 (138393775): caspase 8 [K04398; EC 3.4.22.61]
- CASP9 (138389168): caspase 9 [K04399; EC 3.4.22.62]
- MAP3K10 (138374480): mitogen-activated protein kinase kinase kinase 10 [K04418; EC 2.7.11.25]
- MAP3K5 (138395142): mitogen-activated protein kinase kinase kinase 5 [K04426; EC 2.7.11.25]
- MAP2K7 (138390344): mitogen-activated protein kinase kinase 7 [K04431; EC 2.7.12.2]
- MAP2K3 (138391846): mitogen-activated protein kinase kinase 3 [K04432; EC 2.7.12.2]
- MAP2K6 (138392214): mitogen-activated protein kinase kinase 6 [K04433; EC 2.7.12.2]
- MAPK8 (138375976): mitogen-activated protein kinase 8/9/10 (c-Jun N-terminal kinase) [K04440; EC 2.7.11.24]
- MAPK9 (138383512): mitogen-activated protein kinase 8/9/10 (c-Jun N-terminal kinase) [K04440; EC 2.7.11.24]
- MAPK10 (138393970): mitogen-activated protein kinase 8/9/10 (c-Jun N-terminal kinase) [K04440; EC 2.7.11.24]
- MAPK13 (138395244): p38 MAP kinase [K04441; EC 2.7.11.24]
- MAPK14 (138395533): p38 MAP kinase [K04441; EC 2.7.11.24]
- MAPK11 (138396253): p38 MAP kinase [K04441; EC 2.7.11.24]
- MAPK12 (138397578): p38 MAP kinase [K04441; EC 2.7.11.24]
- DDIT3 (138396341): DNA damage-inducible transcript 3 [K04452]
- PSEN1 (138395639): presenilin 1 [K04505; EC 3.4.23.-]
- CAMK2D (138375514): calcium/calmodulin-dependent protein kinase (CaM kinase) II [K04515; EC 2.7.11.17]
- CAMK2G (138376203): calcium/calmodulin-dependent protein kinase (CaM kinase) II [K04515; EC 2.7.11.17]
- CAMK2B (138377307): calcium/calmodulin-dependent protein kinase (CaM kinase) II [K04515; EC 2.7.11.17]
- CAMK2A (138393213): calcium/calmodulin-dependent protein kinase (CaM kinase) II [K04515; EC 2.7.11.17]
- IL1B (138399932): interleukin 1 beta [K04519]
- APP (138387865): amyloid beta A4 protein [K04520]
- PSEN2 (138393389): presenilin 2 [K04522; EC 3.4.23.-]
- SNCA (138393952): alpha-synuclein [K04528]
- HTT (138400973): huntingtin [K04533]
- UBE2L3 (138401695): ubiquitin-conjugating enzyme E2 L3 [K04552; EC 2.3.2.23]
- UBE2L6 (138384515): ubiquitin/ISG15-conjugating enzyme E2 L6 [K04553; EC 2.3.2.23]
- UBE2J2 (138379608): ubiquitin-conjugating enzyme E2 J2 [K04554; EC 2.3.2.23]
- PRKN (138395074): parkin [K04556; EC 2.3.2.31]
- SEPTIN5 (138401468): septin 5 [K04557]
- SNCAIP (138397969): synphilin-1 [K04558]
- STX1A (138394396): syntaxin 1A [K04560]
- SOD1 (138387860): superoxide dismutase, Cu-Zn family [K04565; EC 1.15.1.1]
- CCS (138385418): copper chaperone for superoxide dismutase [K04569]
- 138378486: Bcl-2-like 1 (apoptosis regulator Bcl-X) [K04570]
- BCL2L1 (138400811): Bcl-2-like 1 (apoptosis regulator Bcl-X) [K04570]
- NEFL (138393717): neurofilament light polypeptide [K04572]
- NEFM (138393718): neurofilament medium polypeptide (neurofilament 3) [K04573]
- NEFH (138401869): neurofilament heavy polypeptide [K04574]
- ALS2 (138393615): amyotrophic lateral sclerosis 2 protein [K04575]
- GRM5 (138383938): metabotropic glutamate receptor 5 [K04604]
- GNAQ (138388349): guanine nucleotide-binding protein G(q) subunit alpha [K04634]
- DCTN1 (138400020): dynactin 1 [K04648]
- BID (138396792): BH3 interacting domain death agonist [K04726]
- RELA (138385332): transcription factor p65 [K04735]
- 138383871: caspase 12 [K04741; EC 3.4.22.-]
- 138381522: nicotinic acetylcholine receptor alpha-7 [K04809]
- CACNA1B (138388602): voltage-dependent calcium channel N type alpha-1B [K04849]
- CACNA1C (138396282): voltage-dependent calcium channel L type alpha-1C [K04850]
- CACNA1D (138388235): voltage-dependent calcium channel L type alpha-1D [K04851]
- CACNA1F (138378301): voltage-dependent calcium channel L type alpha-1F [K04853]
- CACNA1S (138375738): voltage-dependent calcium channel L type alpha-1S [K04857]
- ITPR1 (138388265): inositol 1,4,5-triphosphate receptor type 1 [K04958]
- ITPR2 (138396937): inositol 1,4,5-triphosphate receptor type 2 [K04959]
- RYR1 (138374116): ryanodine receptor 1 [K04961]
- RYR2 (138393426): ryanodine receptor 2 [K04962]
- RYR3 (138398081): ryanodine receptor 3 [K04963]
- SLC6A3 (138398155): solute carrier family 6 (neurotransmitter transporter, dopamine) member 3 [K05036]
- TNFRSF1B (138389159): tumor necrosis factor receptor superfamily member 1B [K05141]
- GRIA1 (138393191): glutamate receptor 1 [K05197]
- GRIA2 (138399059): glutamate receptor 2 [K05198]
- GRIA3 (138379082): glutamate receptor 3 [K05199]
- GRIA4 (138383867): glutamate receptor 4 [K05200]
- GRIN1 (138387699): glutamate receptor ionotropic, NMDA 1 [K05208]
- GRIN2A (138394311): glutamate receptor ionotropic, NMDA 2A [K05209]
- GRIN2D (138374536): glutamate receptor ionotropic, NMDA 2D [K05212]
- IL6 (138376969): interleukin 6 [K05405]
- TBK1 (138396361): TANK-binding kinase 1 [K05410; EC 2.7.11.10]
- CSF1 (138390898): macrophage colony-stimulating factor 1 [K05453]
- UCHL1 (138374638): ubiquitin carboxyl-terminal hydrolase L1 [K05611; EC 3.4.19.12]
- PRNP (138400549): prion protein [K05634]
- PARK7 (138389134): protein DJ-1 [K05687; EC 3.5.1.124]
- PINK1 (138390491): PTEN induced putative kinase 1 [K05688; EC 2.7.11.1]
- ATP2A3 (138391945): P-type Ca2+ transporter type 2A [K05853; EC 7.2.2.10]
- ATP2A1 (138394593): P-type Ca2+ transporter type 2A [K05853; EC 7.2.2.10]
- ATP2A2 (138401763): P-type Ca2+ transporter type 2A [K05853; EC 7.2.2.10]
- PLCB2 (138376942): phosphatidylinositol phospholipase C, beta [K05858; EC 3.1.4.11]
- PLCB3 (138385371): phosphatidylinositol phospholipase C, beta [K05858; EC 3.1.4.11]
- PLCB1 (138400531): phosphatidylinositol phospholipase C, beta [K05858; EC 3.1.4.11]
- PLCB4 (138400764): phosphatidylinositol phospholipase C, beta [K05858; EC 3.1.4.11]
- VDAC1 (138392876): voltage-dependent anion channel protein 1 [K05862]
- SLC25A6 (138377792): solute carrier family 25 (mitochondrial adenine nucleotide translocator), member 4/5/6/31 [K05863]
- SLC25A5 (138379146): solute carrier family 25 (mitochondrial adenine nucleotide translocator), member 4/5/6/31 [K05863]
- SLC25A4 (138398592): solute carrier family 25 (mitochondrial adenine nucleotide translocator), member 4/5/6/31 [K05863]
- SLC25A31 (138398893): solute carrier family 25 (mitochondrial adenine nucleotide translocator), member 4/5/6/31 [K05863]
- PPID (138398626): peptidyl-prolyl isomerase D [K05864; EC 5.2.1.8]
- MFN2 (138390456): mitofusin 2 [K06030; EC 3.6.5.-]
- PPP3R2 (138387451): serine/threonine-protein phosphatase 2B regulatory subunit [K06268]
- PPP3R1 (138399601): serine/threonine-protein phosphatase 2B regulatory subunit [K06268]
- ADRM1 (138401197): 26S proteasome regulatory subunit N13 [K06691]
- MTOR (138390449): serine/threonine-protein kinase mTOR [K07203; EC 2.7.11.1]
- 138401504: tubulin alpha-3 chain-like [K07374]
- 138399114: tubulin beta-2A chain isoform X1 [K07375]
- PRPH (138396871): peripherin [K07607]
- KRAS (138397627): GTPase KRas [K07827]
- NRAS (138390105): GTPase NRas [K07828]
- RAB1A (138400190): Ras-related protein Rab-1A [K07874]
- RAB5A (138386712): Ras-related protein Rab-5A [K07887]
- RAB8A (138399881): Ras-related protein Rab-8A [K07901]
- NOX1 (138378379): NADPH oxidase 1 [K08008]
- ULK2 (138392428): serine/threonine-protein kinase ULK2 [K08269; EC 2.7.11.1]
- ATG13 (138385258): autophagy-related protein 13 [K08331]
- PIK3R4 (138386689): phosphoinositide-3-kinase, regulatory subunit 4 [K08333; EC 2.7.11.1]
- BECN1 (138391613): beclin [K08334]
- HTRA2 (138400241): HtrA serine peptidase 2 [K08669; EC 3.4.21.108]
- HSD17B10 (138377832): 3-hydroxyacyl-CoA dehydrogenase / 3-hydroxy-2-methylbutyryl-CoA dehydrogenase [K08683; EC 1.1.1.35, 1.1.1.178]
- UBB (138391860): ubiquitin B/C [K08770]
- UBC (138401420): ubiquitin B/C [K08770]
- LRRK2 (138397605): leucine-rich repeat kinase 2 [K08844; EC 2.7.11.1]
- ARAF (138379095): A-Raf proto-oncogene serine/threonine-protein kinase [K08845; EC 2.7.11.1]
- ERN1 (138392196): serine/threonine-protein kinase/endoribonuclease IRE1 [K08852; EC 2.7.11.1, 3.1.26.-]
- EIF2AK3 (138399541): eukaryotic translation initiation factor 2-alpha kinase 3 [K08860; EC 2.7.11.1]
- CSNK1A1L (138382468): casein kinase 1, alpha [K08957; EC 2.7.11.1]
- CSNK1A1 (138392971): casein kinase 1, alpha [K08957; EC 2.7.11.1]
- XBP1 (138401566): X box-binding protein 1 [K09027]
- ATF6 (138390740): cyclic AMP-dependent transcription factor ATF-6 alpha [K09054]
- HSPA5 (138388492): endoplasmic reticulum chaperone BiP [K09490; EC 5.6.1.10]
- PPIF (138376305): peptidyl-prolyl isomerase F (cyclophilin D) [K09565; EC 5.2.1.8]
- KIF5C (138374641): kinesin family member 5 (plus-end-directed kinesin ATPase) [K10396; EC 5.6.1.3]
- KIF5B (138375246): kinesin family member 5 (plus-end-directed kinesin ATPase) [K10396; EC 5.6.1.3]
- KIF5A (138396475): kinesin family member 5 (plus-end-directed kinesin ATPase) [K10396; EC 5.6.1.3]
- KLC3 (138374986): kinesin light chain [K10407]
- KLC2 (138385423): kinesin light chain [K10407]
- KLC4 (138395739): kinesin light chain [K10407]
- KLC1 (138396733): kinesin light chain [K10407]
- DNAH11 (138377488): dynein axonemal heavy chain [K10408]
- DNAH7 (138383939): dynein axonemal heavy chain [K10408]
- DNAH1 (138386928): dynein axonemal heavy chain [K10408]
- DNAH12 (138386950): dynein axonemal heavy chain [K10408]
- DNAH17 (138392256): dynein axonemal heavy chain [K10408]
- DNAH9 (138392474): dynein axonemal heavy chain [K10408]
- DNAH2 (138392509): dynein axonemal heavy chain [K10408]
- DNAH14 (138393438): dynein axonemal heavy chain [K10408]
- DNAH3 (138394232): dynein axonemal heavy chain [K10408]
- DNAH8 (138395115): dynein axonemal heavy chain [K10408]
- DNAH5 (138397920): dynein axonemal heavy chain [K10408]
- DNAH6 (138399689): dynein axonemal heavy chain [K10408]
- DNAH10 (138401692): dynein axonemal heavy chain [K10408]
- DNAI1 (138388395): dynein axonemal intermediate chain 1 [K10409]
- DNAL1 (138380716): dynein axonemal light chain 1 [K10411]
- DNAL4 (138396591): dynein axonemal light chain 4 [K10412]
- DCTN2 (138397411): dynactin 2 [K10424]
- DCTN3 (138387370): dynactin 3 [K10425]
- DCTN4 (138393207): dynactin 4 [K10426]
- DCTN6 (138393767): dynactin 6 [K10428]
- MAP1LC3B (138373889): microtubule-associated protein 1 light chain [K10435]
- MAP1LC3C (138393364): microtubule-associated protein 1 light chain [K10435]
- 138396722: microtubule-associated protein 1 light chain [K10435]
- MAP1LC3A (138400765): microtubule-associated protein 1 light chain [K10435]
- UBE2G1 (138392335): ubiquitin-conjugating enzyme E2 G1 [K10575; EC 2.3.2.23]
- UBE2J1 (138395076): ubiquitin-conjugating enzyme E2 J1 [K10578; EC 2.3.2.23]
- UBA7 (138388174): ubiquitin-activating enzyme E1-like [K10698; EC 6.2.1.45]
- VAPB (138401223): vesicle-associated membrane protein-associated protein B [K10707]
- SEM1 (138377311): 26 proteasome complex subunit DSS1 [K10881]
- NDUFB11 (138378164): NADH dehydrogenase (ubiquinone) 1 beta subcomplex subunit 11 [K11351]
- NDUFA12 (138396748): NADH dehydrogenase (ubiquinone) 1 alpha subcomplex subunit 12 [K11352]
- NDUFA13 (138399747): NADH dehydrogenase (ubiquinone) 1 alpha subcomplex subunit 13 [K11353]
- TOMM40 (138374140): mitochondrial import receptor subunit TOM40 [K11518]
- TOMM40L (138390746): mitochondrial import receptor subunit TOM40 [K11518]
- DERL1 (138381289): Derlin-1 [K11519]
- CDK5R1 (138391354): cyclin-dependent kinase 5 activator 1 [K11716]
- DLG4 (138391882): discs large protein 4 [K11828]
- ATXN3 (138396100): ataxin-3 [K11863; EC 3.4.22.-]
- PTGS2 (138375667): prostaglandin-endoperoxide synthase 2 [K11987; EC 1.14.99.1]
- TANK (138385995): TRAF family member-associated NF-kappa-B activator [K12650]
- FUS (138394276): (RefSeq) RNA-binding protein FUS isoform X1 [K13098]
- NOS1 (138401873): nitric-oxide synthase, brain [K13240; EC 1.14.13.39]
- NOS2 (138391341): nitric-oxide synthase, inducible [K13241; EC 1.14.13.39]
- VCP (138388402): transitional endoplasmic reticulum ATPase [K13525]
- BAK1 (138395333): Bcl-2 homologous antagonist/killer [K14021]
- SQSTM1 (138383507): sequestosome 1 [K14381]
- VDAC2 (138376662): voltage-dependent anion channel protein 2 [K15040]
- VDAC3 (138393813): voltage-dependent anion channel protein 3 [K15041]
- PDYN (138401041): proenkephalin B (prodynorphin) [K15840]
- ACTR1A (138376647): centractin [K16575]
- ACTR1B (138400261): centractin [K16575]
- ACTR10 (138380589): actin-related protein 10 [K16576]
- ZFYVE1 (138395617): zinc finger FYVE domain-containing protein 1 [K17603]
- ATG14 (138380433): beclin 1-associated autophagy-related key regulator [K17889]
- ATG2A (138385357): autophagy-related protein 2 [K17906]
- ATG2B (138396315): autophagy-related protein 2 [K17906]
- WIPI1 (138392207): autophagy-related protein 18 [K17908]
- WIPI2 (138394544): autophagy-related protein 18 [K17908]
- SPG11 (138392970): spatacsin [K19026]
- PRKCB (138394202): classical protein kinase C beta type [K19662; EC 2.7.11.13]
- PRKCG (138374514): classical protein kinase C gamma type [K19663; EC 2.7.11.13]
- AGER (138395837): receptor for advanced glycosylation end products [K19722]
- ATG101 (138396601): autophagy-related protein 101 [K19730]
- OPTN (138375418): optineurin [K19946]
- SIGMAR1 (138387372): sigma non-opioid intracellular receptor [K20719]
- MCU (138376245): calcium uniporter protein, mitochondrial [K20858]
- NRBF2 (138376116): nuclear receptor-binding factor 2 [K21246]
- MFN1 (138386474): mitofusin 1 [K21356; EC 3.6.5.-]
- ULK1 (138401796): serine/threonine-protein kinase ULK1 [K21357; EC 2.7.11.1]
- CYBB (138377805): NADPH oxidase 2 [K21421; EC 1.-.-.-]
- NOX4 (138384815): NADPH oxidase 4 [K21423; EC 1.6.3.-]
- FIG4 (138395032): phosphatidylinositol 3,5-bisphosphate 5-phosphatase [K22913; EC 3.1.3.-]
- TARDBP (138390447): TAR DNA-binding protein 43 [K23600]
- C9orf72 (138387344): guanine nucleotide exchange protein C9orf72 [K23609]
- WDR41 (138398339): WD repeat-containing protein 41 [K23610]
- SMCR8 (138391876): guanine nucleotide exchange protein SMCR8 [K23611]
- ATXN1 (138398834): ataxin-1 [K23616]
- ATXN1L (138402138): ataxin-1 [K23616]
- ATXN2L (138394589): ataxin-2 [K23625]
- ATXN2 (138401742): ataxin-2 [K23625]
- SPTBN2 (138385411): spectrin beta, non-erythrocytic 2 [K23932]

Name of this pathway: Pathways of neurodegeneration - multiple diseases - Eulemur rufifrons (Bennett's brown lemur)
KEGG pathway eruf05022
Class: Human Diseases > Neurodegenerative disease
